Organism: Homo sapiens
Category: Metabolite Pathway / Metabolic

## Reactions among these elements
1. Malonyl-CoA => Acetyl-CoA + Carbon dioxide; catalyst: Malonyl-CoA decarboxylase, mitochondrial (MLYCD)
2. Acetyl-CoA + L-Carnitine <=> L-Acetylcarnitine + Coenzyme A; catalyst: Carnitine O-acetyltransferase (CRAT)
3. L-Acetylcarnitine + L-Carnitine => Acetyl-CoA + Coenzyme A; catalyst: Carnitine O-acetyltransferase (CRAT)
4. Acetyl-CoA => Malonyl-CoA; catalyst: Acetyl-CoA carboxylase 1 (ACACA)

## Proteins
Carnitine O-palmitoyltransferase 1, liver isoform (CPT1A, P50416); Long-chain fatty acid transport protein 1 (SLC27A1, Q6PCB7); Mitochondrial carnitine/acylcarnitine carrier protein (SLC25A20, O43772); Long-chain-fatty-acid--CoA ligase 1 (ACSL1, P33121); Acetyl-CoA carboxylase 1 (ACACA, Q13085); Malonyl-CoA decarboxylase, mitochondrial (MLYCD, O95822); Carnitine O-palmitoyltransferase 2, mitochondrial (CPT2, P23786); Carnitine O-acetyltransferase (CRAT, P43155); Transporter

## Genes in the diagram
SLC22A5

## Compounds and other labels in the diagram
Acetyl-CoA; Adenosine monophosphate; Adenosine triphosphate; Biotin; Carbon dioxide; Coenzyme A; Fatty Acids; L-Acetylcarnitine; L-Carnitine; Magnesium; Malonyl-CoA; Manganese; Pyrophosphate

## Description
9-Hydroxydodecanoylcarnitine is an acylcarnitine. The general role of acylcarnitines is to transport acyl-groups, organic acids and fatty acids, from the cytoplasm into the mitochondria so that they can be broken down to produce energy. As part of this process, 9-hydroxydodecanoic acid is first transported into the cell via the long-chain fatty acid transport protein 1 (FATP1). Once inside the cell it undergoes a reaction to form an acyl-CoA derivative called 9-hydroxydodecanoyl-CoA. This reaction is facilitated by the long-chain fatty-acid CoA ligase 1 protein, which adds a CoA moiety to appropriate acyl groups. Many acyl-CoA groups will then further react with other zwitterionic compounds such as carnitine (to form acylcarnitines) and amino acids (to form acyl amides). The carnitine needed to form acylcarnitines inside the cell is transported into the cell by the organic cation/carnitine transporter 2. In forming an acylcarnitine derivative, 9-hydroxydodecanoyl-CoA reacts with L-carnitine to form 9-hydroxydodecanoylcarnitine. This reaction is catalyzed by carnitine O-palmitoyltransferase. This enzyme resides in the mitochondrial outer membrane. While this reaction takes place, the 9-hydroxydodecanoylcarnitine is moved into the mitochondrial intermembrane space. Following the reaction, the newly synthesized acylcarnitine is transported into the mitochondrial matrix by a mitochondrial carnitine/acylcarnitine carrier protein found in the mitochondrial inner membrane. Once in the matrix, 9-hydroxydodecanoylcarnitine can react with the carnitine O-palmitoyltransferase 2 enzyme found in the mitochondrial inner membrane to once again form 9-hydroxydodecanoyl-CoA and L-carnitine. 9-Hydroxydodecanoyl-CoA then enters into the mitochondrial beta-oxidation pathway to form aceytl-CoA. Acetyl-CoA can go on to enter the TCA cycle, or it can react with L-carnitine to form L-acetylcarnitine in a reaction catalyzed by Carnitine O-acetyltransferase. This reaction can occur in both directions, and L-acetylcarnitine and CoA can react to form acetyl-CoA and L-carnitine in certain circumstances. Finally, acetyl-CoA in the cytosol can be catalyzed by acetyl-CoA carboxylase 1 to form malonyl-CoA, which inhibits the action of carnitine O-palmitoyltransferase 1, thereby preventing 9-hydroxydodecanoylcarnitine from forming and thereby preventing it from being transported into the mitochondria.

## References
PMID 1607358, PMID 8584017, PMID 14702039, PMID 12189492, PMID 7892212

Pathway: Acylcarnitine 9-Hydroxydodecanoylcarnitine (SMP0124098, PW125554)